# Cyanoamino acid metabolism - Breznakiella homolactica
KEGG pathway bhc00460
Organism: Breznakiella homolactica (Prokaryotes > Bacteria > Spirochaetota > Breznakiella)
Projected from a reference pathway through KEGG orthologs, so not all of it need apply to this organism.
Class: Metabolism > Metabolism of other amino acids

Reactions
* L-Aspartate => L-Asparagine. ATP + L-Aspartate + Ammonia <=> AMP + Diphosphate + L-Asparagine (R00483, EC 6.3.1.1). Catalysed by aspartate--ammonia ligase: asnA (JFL75_09250).
* L-Asparagine => L-Aspartate. L-Asparagine + H2O <=> L-Aspartate + Ammonia (R00485, EC 3.5.1.1). Catalysed by L-asparaginase: JFL75_07720; L-asparaginase / beta-aspartyl-peptidase: JFL75_09290.
* Dhurrin => (S)-4-Hydroxymandelonitrile. Dhurrin + H2O <=> (S)-4-Hydroxymandelonitrile + beta-D-Glucose (R10035, EC 3.2.1.21). Catalysed by beta-glucosidase: JFL75_16370, JFL75_18380; beta-glucosidase: JFL75_19620, JFL75_10170.
* Glycine <=> L-Serine. 5,10-Methylenetetrahydrofolate + Glycine + H2O <=> Tetrahydrofolate + L-Serine (R00945, EC 2.1.2.1). Catalysed by glycine hydroxymethyltransferase: JFL75_02985.
* Prunasin => Mandelonitrile. Prunasin + H2O <=> Mandelonitrile + D-Glucose (R02558, EC 3.2.1.21). Catalysed by beta-glucosidase: JFL75_16370, JFL75_18380; beta-glucosidase: JFL75_19620, JFL75_10170.
* Amygdalin => Prunasin. Prunasin + D-Glucose <=> Amygdalin + H2O (R02985, EC 3.2.1.21). Catalysed by beta-glucosidase: JFL75_16370, JFL75_18380; beta-glucosidase: JFL75_19620, JFL75_10170.
* Lotaustralin => (2R)-2-Hydroxy-2-methylbutanenitrile. Lotaustralin + H2O <=> (2R)-2-Hydroxy-2-methylbutanenitrile + beta-D-Glucose (R10039, EC 3.2.1.21). Catalysed by beta-glucosidase: JFL75_16370, JFL75_18380; beta-glucosidase: JFL75_19620, JFL75_10170.
* Linamarin => Acetone cyanohydrin. Linamarin + H2O <=> Acetone cyanohydrin + beta-D-Glucose (R10040, EC 3.2.1.21). Catalysed by beta-glucosidase: JFL75_16370, JFL75_18380; beta-glucosidase: JFL75_19620, JFL75_10170.
